Organism: Oryza sativa Kitaake
Source: MapMan bin assignment (PLAZA 5.0)

Contact site protein (15):
OsKitaake01g463400, OsKitaake02g265400, OsKitaake02g269800, OsKitaake02g276800, OsKitaake04g094500, OsKitaake04g207900, OsKitaake04g219000, OsKitaake05g140100, OsKitaake08g036000, OsKitaake08g037100, OsKitaake10g048800, OsKitaake10g153600, OsKitaake10g182500, OsKitaake10g182633, OsKitaake11g101900

Actin-binding protein (1):
OsKitaake07g265000

MapMan bin: Cytoskeleton organisation > endoplasmic reticulum-cytoskeleton-plasma membrane interface
Identifier: 20.7
Parent bin: Cytoskeleton organisation
Child terms with annotated genes: Cytoskeleton organisation > endoplasmic reticulum-cytoskeleton-plasma membrane interface > contact site protein (VAP27) (15); Cytoskeleton organisation > endoplasmic reticulum-cytoskeleton-plasma membrane interface > actin-binding protein (NET3) (1)
